Glycerophospholipid metabolism in Chlamydophila pneumoniae CWL029
Subsystem of EMBL GEMs Chlamydophila pneumoniae CWL029, a genome-scale metabolic model of Chlamydophila pneumoniae CWL029. It holds 126 reactions and 10 genes.
The model file names no subsystems; reactions are grouped by the subsystem or pathway that their identifiers have in BiGG, VMH, KEGG or MetaCyc, so a group may be only a fragment of its pathway.

1. 2-acyl-glycerophospho-ethanolamine acyltransferase (n-C14:0) (2AGPEAT140)
   2-Acyl-sn-glycero-3-phosphoethanolamine (n-C14:0) + ATP + Tetradecanoate (n-C14:0) → AMP + Phosphatidylethanolamine (ditetradecanoyl, n-C14:0) + Diphosphate  (cytosol)
   Genes: NP_225117.1

2. 2-acyl-glycerophospho-glycerol acyltransferase (n-C14:0) (2AGPGAT140)
   2-Acyl-sn-glycero-3-phosphoglycerol (n-C14:0) + ATP + Tetradecanoate (n-C14:0) → AMP + Phosphatidylglycerol (ditetradecanoyl, n-C14:0) + Diphosphate  (cytosol)
   Genes: NP_225117.1

3. Acyl-(acyl carrier protein):phosphate acyltransferase (C12:0) (ACPPAT120)
   Dodecanoyl-ACP (n-C12:0ACP) + H+ + Phosphate → Acyl carrier protein + Dodecanoly-phosphate (n-C12:0)  (cytosol)
   Genes: NP_225155.1 or (NP_224500.1 and NP_225155.1)

4. Acylphosphatase (C12:0) (APH120)
   Dodecanoly-phosphate (n-C12:0) + H2O → Dodecanoate (n-C12:0) + 2 H+ + Phosphate  (cytosol)

5. 2-acyl-glycerophospho-ethanolamine acyltransferase (n-C12:0) (2AGPEAT120)
   2-Acyl-sn-glycero-3-phosphoethanolamine (n-C12:0) + ATP + Dodecanoate (n-C12:0) → AMP + Phosphatidylethanolamine (didodecanoyl, n-C12:0) + Diphosphate  (cytosol)
   Genes: NP_225117.1

6. 2-acyl-glycerophospho-glycerol acyltransferase (n-C12:0) (2AGPGAT120)
   2-Acyl-sn-glycero-3-phosphoglycerol (n-C12:0) + ATP + Dodecanoate (n-C12:0) → AMP + Phosphatidylglycerol (didodecanoyl, n-C12:0) + Diphosphate  (cytosol)
   Genes: NP_225117.1

7. Acyl-(acyl carrier protein):phosphate acyltransferase (C14:0) (ACPPAT140)
   H+ + Myristoyl-ACP (n-C14:0ACP) + Phosphate → Acyl carrier protein + Tetradecanoyl-phosphate (n-C14:0)  (cytosol)
   Genes: NP_225155.1 or (NP_224500.1 and NP_225155.1)

8. Acyl-phosphate:glycerol-3-phosphate acyltransferase (C14:0) (APG3PAT140)
   Glycerol 3-phosphate + Tetradecanoyl-phosphate (n-C14:0) → 1-tetradecanoyl-sn-glycerol 3-phosphate + H+ + Phosphate  (cytosol)

9. 1-tetradecanoyl-sn-glycerol 3-phosphate O-acyltransferase (n-C14:0) (AGPAT140), EC 2.3.1.51
   1-tetradecanoyl-sn-glycerol 3-phosphate + Myristoyl-ACP (n-C14:0ACP) → Acyl carrier protein + 1,2-ditetradecanoyl-sn-glycerol 3-phosphate  (cytosol)
   Genes: NP_224765.1

10. CDP-diacylglycerol synthetase (n-C14:0) (DASYN140), EC 2.7.7.41
   CTP + H+ + 1,2-ditetradecanoyl-sn-glycerol 3-phosphate → CDP-1,2-ditetradecanoylglycerol + Diphosphate  (cytosol)
   Genes: NP_224763.1

11. Phosphatidylglycerol synthase (n-C14:0) (PGSA140)
   CDP-1,2-ditetradecanoylglycerol + Glycerol 3-phosphate → CMP + H+ + Phosphatidylglycerophosphate (ditetradecanoyl, n-C14:0)  (cytosol)
   Genes: NP_224811.1 or NP_225142.1

12. Phosphatidylserine syntase (n-C14:0) (PSSA140)
   CDP-1,2-ditetradecanoylglycerol + L-Serine → CMP + H+ + Phosphatidylserine (ditetradecanoyl, n-C14:0)  (cytosol)

13. Phosphatidylserine decarboxylase (n-C14:0) (PSD140)
   H+ + Phosphatidylserine (ditetradecanoyl, n-C14:0) → CO2 + Phosphatidylethanolamine (ditetradecanoyl, n-C14:0)  (cytosol)
   Genes: NP_225034.1

14. Acyl-(acyl carrier protein):phosphate acyltransferase (C14:1) (ACPPAT141)
   H+ + Phosphate + Cis-tetradec-7-enoyl-[acyl-carrier protein] (n-C14:1) → Acyl carrier protein + Tetradecanoyl-phosphate (n-C14:1)  (cytosol)
   Genes: NP_225155.1 or (NP_224500.1 and NP_225155.1)

15. Acyl-phosphate:glycerol-3-phosphate acyltransferase (C14:1) (APG3PAT141)
   Glycerol 3-phosphate + Tetradecanoyl-phosphate (n-C14:1) → 1-tetradec-7-enoyl-sn-glycerol 3-phosphate + H+ + Phosphate  (cytosol)

16. 1-tetradec-7-enoyl-sn-glycerol 3-phosphate O-acyltransferase (n-C14:1) (AGPAT141), EC 2.3.1.51
   1-tetradec-7-enoyl-sn-glycerol 3-phosphate + Cis-tetradec-7-enoyl-[acyl-carrier protein] (n-C14:1) → Acyl carrier protein + 1,2-ditetradec-7-enoyl-sn-glycerol 3-phosphate  (cytosol)
   Genes: NP_224765.1

17. CDP-diacylglycerol synthetase (n-C14:1) (DASYN141), EC 2.7.7.41
   CTP + H+ + 1,2-ditetradec-7-enoyl-sn-glycerol 3-phosphate → CDP-1,2-ditetradec-7-enoylglycerol + Diphosphate  (cytosol)
   Genes: NP_224763.1

18. Phosphatidylglycerol synthase (n-C14:1) (PGSA141)
   CDP-1,2-ditetradec-7-enoylglycerol + Glycerol 3-phosphate → CMP + H+ + Phosphatidylglycerophosphate (ditetradec-7-enoyl, n-C14:1)  (cytosol)
   Genes: NP_224811.1

19. Acyl-(acyl carrier protein):phosphate acyltransferase (C16:0) (ACPPAT160)
   H+ + Palmitoyl-ACP (n-C16:0ACP) + Phosphate → Acyl carrier protein + Hexadecanoyl-phosphate (n-C16:0)  (cytosol)
   Genes: NP_225155.1 or (NP_224500.1 and NP_225155.1)

20. Acylphosphatase (C16:0) (APH160)
   H2O + Hexadecanoyl-phosphate (n-C16:0) → 2 H+ + Hexadecanoate (n-C16:0) + Phosphate  (cytosol)

21. 2-acyl-glycerophospho-ethanolamine acyltransferase (n-C16:0) (2AGPEAT160), EC 2.3.1.40
   2-Acyl-sn-glycero-3-phosphoethanolamine (n-C16:0) + ATP + Hexadecanoate (n-C16:0) → AMP + Phosphatidylethanolamine (dihexadecanoyl, n-C16:0) + Diphosphate  (cytosol)
   Genes: NP_225117.1

22. 2-acyl-glycerophospho-glycerol acyltransferase (n-C16:0) (2AGPGAT160)
   2-Acyl-sn-glycero-3-phosphoglycerol (n-C16:0) + ATP + Hexadecanoate (n-C16:0) → AMP + Phosphatidylglycerol (dihexadecanoyl, n-C16:0) + Diphosphate  (cytosol)
   Genes: NP_225117.1

23. Acyl-(acyl carrier protein):phosphate acyltransferase (C16:1) (ACPPAT161)
   H+ + Cis-hexadec-9-enoyl-[acyl-carrier protein] (n-C16:1) + Phosphate → Acyl carrier protein + Hexadecanoyl-phosphate (n-C16:1)  (cytosol)
   Genes: NP_225155.1 or (NP_224500.1 and NP_225155.1)

24. Acyl-phosphate:glycerol-3-phosphate acyltransferase (C16:1) (APG3PAT161)
   Glycerol 3-phosphate + Hexadecanoyl-phosphate (n-C16:1) → 1-hexadec-9-enoyl-sn-glycerol 3-phosphate + H+ + Phosphate  (cytosol)

25. 1-hexadec-7-enoyl-sn-glycerol 3-phosphate O-acyltransferase (n-C16:1) (AGPAT161), EC 2.3.1.51
   1-hexadec-9-enoyl-sn-glycerol 3-phosphate + Cis-hexadec-9-enoyl-[acyl-carrier protein] (n-C16:1) → Acyl carrier protein + 1,2-dihexadec-9-enoyl-sn-glycerol 3-phosphate  (cytosol)
   Genes: NP_224765.1

26. CDP-diacylglycerol synthetase (n-C16:1) (DASYN161), EC 2.7.7.41
   CTP + H+ + 1,2-dihexadec-9-enoyl-sn-glycerol 3-phosphate → CDP-1,2-dihexadec-9-enoylglycerol + Diphosphate  (cytosol)
   Genes: NP_224763.1

27. Phosphatidylglycerol synthase (n-C16:1) (PGSA161), EC 2.7.8.5
   CDP-1,2-dihexadec-9-enoylglycerol + Glycerol 3-phosphate → CMP + H+ + Phosphatidylglycerophosphate (dihexadec-9-enoyl, n-C16:1)  (cytosol)
   Genes: NP_224811.1 or NP_225142.1

28. Phosphatidylserine syntase (n-C16:1) (PSSA161), EC 2.7.8.8
   CDP-1,2-dihexadec-9-enoylglycerol + L-Serine → CMP + H+ + Phosphatidylserine (dihexadec-9-enoyl, n-C16:1)  (cytosol)

29. Phosphatidylserine decarboxylase (n-C16:1) (PSD161), EC 4.1.1.65
   H+ + Phosphatidylserine (dihexadec-9-enoyl, n-C16:1) → CO2 + Phosphatidylethanolamine (dihexadec-9enoyl, n-C16:1)  (cytosol)
   Genes: NP_225034.1

30. Acyl-(acyl carrier protein):phosphate acyltransferase (C18:0) (ACPPAT180)
   H+ + Octadecanoyl-ACP (n-C18:0ACP) + Phosphate → Acyl carrier protein + Octadecanoyl-phosphate (n-C18:0)  (cytosol)
   Genes: NP_225155.1 or (NP_224500.1 and NP_225155.1)

31. Acylphosphatase (C18:0) (APH180)
   H2O + Octadecanoyl-phosphate (n-C18:0) → 2 H+ + Octadecanoate (n-C18:0) + Phosphate  (cytosol)

32. 2-acyl-glycerophospho-ethanolamine acyltransferase (n-C18:0) (2AGPEAT180), EC 2.3.1.40
   2-Acyl-sn-glycero-3-phosphoethanolamine (n-C18:0) + ATP + Octadecanoate (n-C18:0) → AMP + Phosphatidylethanolamine (dioctadecanoyl, n-C18:0) + Diphosphate  (cytosol)
   Genes: NP_225117.1

33. 2-acyl-glycerophospho-glycerol acyltransferase (n-C18:0) (2AGPGAT180)
   2-Acyl-sn-glycero-3-phosphoglycerol (n-C18:0) + ATP + Octadecanoate (n-C18:0) → AMP + Phosphatidylglycerol (dioctadecanoyl, n-C18:0) + Diphosphate  (cytosol)
   Genes: NP_225117.1

34. Acyl-(acyl carrier protein):phosphate acyltransferase (C18:1) (ACPPAT181)
   H+ + Cis-octadec-11-enoyl-[acyl-carrier protein] (n-C18:1) + Phosphate → Acyl carrier protein + Octadecanoyl-phosphate (n-C18:1)  (cytosol)
   Genes: NP_225155.1 or (NP_224500.1 and NP_225155.1)

35. Acyl-phosphate:glycerol-3-phosphate acyltransferase (C18:1) (APG3PAT181)
   Glycerol 3-phosphate + Octadecanoyl-phosphate (n-C18:1) → 1-octadec-11-enoyl-sn-glycerol 3-phosphate + H+ + Phosphate  (cytosol)

36. 1-octadec-7-enoyl-sn-glycerol 3-phosphate O-acyltransferase (n-C18:1) (AGPAT181), EC 2.3.1.51
   1-octadec-11-enoyl-sn-glycerol 3-phosphate + Cis-octadec-11-enoyl-[acyl-carrier protein] (n-C18:1) → Acyl carrier protein + 1,2-dioctadec-11-enoyl-sn-glycerol 3-phosphate  (cytosol)
   Genes: NP_224765.1

37. CDP-diacylglycerol synthetase (n-C18:1) (DASYN181), EC 2.7.7.41
   CTP + H+ + 1,2-dioctadec-11-enoyl-sn-glycerol 3-phosphate → CDP-1,2-dioctadec-11-enoylglycerol + Diphosphate  (cytosol)
   Genes: NP_224763.1

38. Phosphatidylglycerol synthase (n-C18:1) (PGSA181), EC 2.7.8.5
   CDP-1,2-dioctadec-11-enoylglycerol + Glycerol 3-phosphate → CMP + H+ + Phosphatidylglycerophosphate (dioctadec-11-enoyl, n-C18:1)  (cytosol)
   Genes: NP_224811.1 or NP_225142.1

39. Phosphatidylserine syntase (n-C18:1) (PSSA181), EC 2.7.8.8
   CDP-1,2-dioctadec-11-enoylglycerol + L-Serine → CMP + H+ + Phosphatidylserine (dioctadec-11-enoyl, n-C18:1)  (cytosol)

40. Phosphatidylserine decarboxylase (n-C18:1) (PSD181), EC 4.1.1.65
   H+ + Phosphatidylserine (dioctadec-11-enoyl, n-C18:1) → CO2 + Phosphatidylethanolamine (dioctadec-11-enoyl, n-C18:1)  (cytosol)
   Genes: NP_225034.1

41. Diacylglycerol kinase (n-C14:1) (DAGK141)
   1,2-Diacyl-sn-glycerol (ditetradec-7-enoyl, n-C14:1) + ATP → ADP + H+ + 1,2-ditetradec-7-enoyl-sn-glycerol 3-phosphate  (cytosol)

42. Diacylglycerol kinase (n-C16:0) (DAGK160), EC 2.7.1.107
   1,2-Diacyl-sn-glycerol (dihexadecanoyl, n-C16:0) + ATP → ADP + H+ + 1,2-dihexadecanoyl-sn-glycerol 3-phosphate  (cytosol)

43. CDP-diacylglycerol synthetase (n-C16:0) (DASYN160), EC 2.7.7.41
   CTP + H+ + 1,2-dihexadecanoyl-sn-glycerol 3-phosphate → CDP-1,2-dihexadecanoylglycerol + Diphosphate  (cytosol)
   Genes: NP_224763.1

44. Phosphatidylglycerol synthase (n-C16:0) (PGSA160), EC 2.7.8.5
   CDP-1,2-dihexadecanoylglycerol + Glycerol 3-phosphate → CMP + H+ + Phosphatidylglycerophosphate (dihexadecanoyl, n-C16:0)  (cytosol)
   Genes: NP_224811.1 or NP_225142.1

45. Phosphatidylserine syntase (n-C16:0) (PSSA160), EC 2.7.8.8
   CDP-1,2-dihexadecanoylglycerol + L-Serine → CMP + H+ + Phosphatidylserine (dihexadecanoyl, n-C16:0)  (cytosol)

46. Phosphatidylserine decarboxylase (n-C16:0) (PSD160), EC 4.1.1.65
   H+ + Phosphatidylserine (dihexadecanoyl, n-C16:0) → CO2 + Phosphatidylethanolamine (dihexadecanoyl, n-C16:0)  (cytosol)
   Genes: NP_225034.1

47. Diacylglycerol kinase (n-C16:1) (DAGK161)
   1,2-Diacyl-sn-glycerol (dihexadec-9-enoyl, n-C16:1) + ATP → ADP + H+ + 1,2-dihexadec-9-enoyl-sn-glycerol 3-phosphate  (cytosol)

48. Diacylglycerol kinase (n-C18:0) (DAGK180)
   1,2-Diacyl-sn-glycerol (dioctadecanoyl, n-C18:0) + ATP → ADP + H+ + 1,2-dioctadecanoyl-sn-glycerol 3-phosphate  (cytosol)

49. CDP-diacylglycerol synthetase (n-C18:0) (DASYN180), EC 2.7.7.41
   CTP + H+ + 1,2-dioctadecanoyl-sn-glycerol 3-phosphate → CDP-1,2-dioctadecanoylglycerol + Diphosphate  (cytosol)
   Genes: NP_224763.1

50. Phosphatidylglycerol synthase (n-C18:0) (PGSA180), EC 2.7.8.5
   CDP-1,2-dioctadecanoylglycerol + Glycerol 3-phosphate → CMP + H+ + Phosphatidylglycerophosphate (dioctadecanoyl, n-C18:0)  (cytosol)
   Genes: NP_224811.1 or NP_225142.1

51. Phosphatidylserine syntase (n-C18:0) (PSSA180), EC 2.7.8.8
   CDP-1,2-dioctadecanoylglycerol + L-Serine → CMP + H+ + Phosphatidylserine (dioctadecanoyl, n-C18:0)  (cytosol)

52. Phosphatidylserine decarboxylase (n-C18:0) (PSD180), EC 4.1.1.65
   H+ + Phosphatidylserine (dioctadecanoyl, n-C18:0) → CO2 + Phosphatidylethanolamine (dioctadecanoyl, n-C18:0)  (cytosol)
   Genes: NP_225034.1

53. Lysophospholipase L2 (2-acylglycerophosphoethanolamine, n-C16:1) (LPLIPAL2E161)
   2-Acyl-sn-glycero-3-phosphoethanolamine (n-C16:1) + H2O → Sn-Glycero-3-phosphoethanolamine + H+ + Hexadecenoate (n-C16:1)  (cytosol)

54. Glycerophosphodiester phosphodiesterase (Glycerophosphoethanolamine) (GPDDA2), EC 3.1.4.46
   Sn-Glycero-3-phosphoethanolamine + H2O → Ethanolamine + Glycerol 3-phosphate + H+  (cytosol)

55. Glycerol-3-phosphate acyltransferase (C12:0) (G3PAT120), EC 2.3.1.15
   Dodecanoyl-ACP (n-C12:0ACP) + Glycerol 3-phosphate → 1-dodecanoyl-sn-glycerol 3-phosphate + Acyl carrier protein  (cytosol)
   Genes: NP_225155.1

56. 1-tetradecanoyl-sn-glycerol 3-phosphate O-acyltransferase (n-C12:0) (AGPAT120), EC 2.3.1.51
   1-dodecanoyl-sn-glycerol 3-phosphate + Dodecanoyl-ACP (n-C12:0ACP) → Acyl carrier protein + 1,2-didodecanoyl-sn-glycerol 3-phosphate  (cytosol)
   Genes: NP_224765.1

57. CDP-diacylglycerol synthetase (n-C12:0) (DASYN120), EC 2.7.7.41
   CTP + H+ + 1,2-didodecanoyl-sn-glycerol 3-phosphate → CDP-1,2-didodecanoylglycerol + Diphosphate  (cytosol)
   Genes: NP_224763.1

58. Phosphatidylglycerol synthase (n-C12:0) (PGSA120), EC 2.7.8.5
   CDP-1,2-didodecanoylglycerol + Glycerol 3-phosphate → CMP + H+ + Phosphatidylglycerophosphate (didodecanoyl, n-C12:0)  (cytosol)
   Genes: NP_224811.1 or NP_225142.1

59. Phosphatidylserine syntase (n-C12:0) (PSSA120), EC 2.7.8.8
   CDP-1,2-didodecanoylglycerol + L-Serine → CMP + H+ + Phosphatidylserine (didodecanoyl, n-C12:0)  (cytosol)

60. Phosphatidylserine decarboxylase (n-C12:0) (PSD120), EC 4.1.1.65
   H+ + Phosphatidylserine (didodecanoyl, n-C12:0) → CO2 + Phosphatidylethanolamine (didodecanoyl, n-C12:0)  (cytosol)
   Genes: NP_225034.1

61. Glycerol-3-phosphate acyltransferase (C14:0) (G3PAT140), EC 2.3.1.15
   Glycerol 3-phosphate + Myristoyl-ACP (n-C14:0ACP) → 1-tetradecanoyl-sn-glycerol 3-phosphate + Acyl carrier protein  (cytosol)
   Genes: NP_225155.1

62. Glycerol-3-phosphate acyltransferase (C16:0) (G3PAT160), EC 2.3.1.15
   Glycerol 3-phosphate + Palmitoyl-ACP (n-C16:0ACP) → 1-hexadecanoyl-sn-glycerol 3-phosphate + Acyl carrier protein  (cytosol)
   Genes: NP_225155.1

63. 1-hexadecanoyl-sn-glycerol 3-phosphate O-acyltransferase (n-C16:0) (AGPAT160), EC 2.3.1.51
   1-hexadecanoyl-sn-glycerol 3-phosphate + Palmitoyl-ACP (n-C16:0ACP) → Acyl carrier protein + 1,2-dihexadecanoyl-sn-glycerol 3-phosphate  (cytosol)
   Genes: NP_224765.1

64. Glycerol-3-phosphate acyltransferase (C16:1) (G3PAT161), EC 2.3.1.15
   Glycerol 3-phosphate + Cis-hexadec-9-enoyl-[acyl-carrier protein] (n-C16:1) → 1-hexadec-9-enoyl-sn-glycerol 3-phosphate + Acyl carrier protein  (cytosol)
   Genes: NP_225155.1

65. Glycerol-3-phosphate acyltransferase (C18:0) (G3PAT180), EC 2.3.1.15
   Glycerol 3-phosphate + Octadecanoyl-ACP (n-C18:0ACP) → 1-octadecanoyl-sn-glycerol 3-phosphate + Acyl carrier protein  (cytosol)
   Genes: NP_225155.1

66. 1-octadecanoyl-sn-glycerol 3-phosphate O-acyltransferase (n-C18:0) (AGPAT180), EC 2.3.1.51
   1-octadecanoyl-sn-glycerol 3-phosphate + Octadecanoyl-ACP (n-C18:0ACP) → Acyl carrier protein + 1,2-dioctadecanoyl-sn-glycerol 3-phosphate  (cytosol)
   Genes: NP_224765.1

67. Glycerol-3-phosphate acyltransferase (C18:1) (G3PAT181), EC 2.3.1.15
   Glycerol 3-phosphate + Cis-octadec-11-enoyl-[acyl-carrier protein] (n-C18:1) → 1-octadec-11-enoyl-sn-glycerol 3-phosphate + Acyl carrier protein  (cytosol)
   Genes: NP_225155.1

68. Glycerol-3-phosphate dehydrogenase (NAD) (G3PD1), EC 1.1.1.94
   Glycerol 3-phosphate + Nicotinamide adenine dinucleotide ⇌ Dihydroxyacetone phosphate + H+ + Nicotinamide adenine dinucleotide - reduced  (cytosol)
   Genes: NP_225050.1

69. Glycerol-3-phosphate dehydrogenase (NADP) (G3PD2_1), EC 1.1.1.94
   Dihydroxyacetone phosphate + H+ + Nicotinamide adenine dinucleotide phosphate - reduced → Glycerol 3-phosphate + Nicotinamide adenine dinucleotide phosphate  (cytosol)
   Genes: NP_225050.1

70. 2-acyl-glycerophospho-ethanolamine acyltransferase (n-C16:1) (2AGPEAT161)
   2-Acyl-sn-glycero-3-phosphoethanolamine (n-C16:1) + ATP + Hexadecenoate (n-C16:1) → AMP + Phosphatidylethanolamine (dihexadec-9enoyl, n-C16:1) + Diphosphate  (cytosol)
   Genes: NP_225117.1

71. 2-acyl-glycerophospho-glycerol acyltransferase (n-C16:1) (2AGPGAT161)
   2-Acyl-sn-glycero-3-phosphoglycerol (n-C16:1) + ATP + Hexadecenoate (n-C16:1) → AMP + Phosphatidylglycerol (dihexadec-9-enoyl, n-C16:1) + Diphosphate  (cytosol)
   Genes: NP_225117.1

72. Lysophospholipase L2 (2-acylglycerophosphoethanolamine, n-C18:1) (LPLIPAL2E181)
   2-Acyl-sn-glycero-3-phosphoethanolamine (n-C18:1) + H2O → Sn-Glycero-3-phosphoethanolamine + H+ + Octadecenoate (n-C18:1)  (cytosol)

73. 2-acyl-glycerophospho-ethanolamine acyltransferase (n-C18:1) (2AGPEAT181)
   2-Acyl-sn-glycero-3-phosphoethanolamine (n-C18:1) + ATP + Octadecenoate (n-C18:1) → AMP + Phosphatidylethanolamine (dioctadec-11-enoyl, n-C18:1) + Diphosphate  (cytosol)
   Genes: NP_225117.1

74. 2-acyl-glycerophospho-glycerol acyltransferase (n-C18:1) (2AGPGAT181)
   2-Acyl-sn-glycero-3-phosphoglycerol (n-C18:1) + ATP + Octadecenoate (n-C18:1) → AMP + Phosphatidylglycerol (dioctadec-11-enoyl, n-C18:1) + Diphosphate  (cytosol)
   Genes: NP_225117.1

75. Lysophospholipase L2 (2-acylglycerophosphoglycerol, n-C14:1) (LPLIPAL2G141)
   2-Acyl-sn-glycero-3-phosphoglycerol (n-C14:1) + H2O → Glycerophosphoglycerol + H+ + Tetradecenoate (n-C14:1)  (cytosol)

76. Glycerophosphodiester phosphodiesterase (Glycerophosphoglycerol) (GPDDA4), EC 3.1.4.46
   Glycerophosphoglycerol + H2O → Glycerol + Glycerol 3-phosphate + H+  (cytosol)

77. 2-acyl-glycerophospho-ethanolamine acyltransferase (n-C14:1) (2AGPEAT141)
   2-Acyl-sn-glycero-3-phosphoethanolamine (n-C14:1) + ATP + Tetradecenoate (n-C14:1) → AMP + Phosphatidylethanolamine (ditetradec-7-enoyl, n-C14:1) + Diphosphate  (cytosol)
   Genes: NP_225117.1

78. 2-acyl-glycerophospho-glycerol acyltransferase (n-C14:1) (2AGPGAT141)
   2-Acyl-sn-glycero-3-phosphoglycerol (n-C14:1) + ATP + Tetradecenoate (n-C14:1) → AMP + Phosphatidylglycerol (ditetradec-7-enoyl, n-C14:1) + Diphosphate  (cytosol)
   Genes: NP_225117.1

79. Lysophospholipase L2 (2-acylglycerophosphoglycerol, n-C16:1) (LPLIPAL2G161)
   2-Acyl-sn-glycero-3-phosphoglycerol (n-C16:1) + H2O → Glycerophosphoglycerol + H+ + Hexadecenoate (n-C16:1)  (cytosol)

80. Phosphatidate phosphatase (periplasmic, n-C14:1) (PAPA141pp)
   H2O + 1,2-ditetradec-7-enoyl-sn-glycerol 3-phosphate → 1,2-Diacyl-sn-glycerol (ditetradec-7-enoyl, n-C14:1) + Phosphate  (periplasm)

81. Phosphatidate phosphatase (periplasmic, n-C16:1) (PAPA161pp)
   H2O + 1,2-dihexadec-9-enoyl-sn-glycerol 3-phosphate → 1,2-Diacyl-sn-glycerol (dihexadec-9-enoyl, n-C16:1) + Phosphate  (periplasm)

82. Phosphatidylglycerol phosphate phosphatase (periplasm, n-C14:0) (PGPP120pp), EC 3.1.3.27
   H2O + Phosphatidylglycerophosphate (didodecanoyl, n-C12:0) → Phosphatidylglycerol (didodecanoyl, n-C12:0) + Phosphate  (periplasm)

83. Cardiolipin synthase (periplasmic, n-C12:0) (CLPNS120pp)
   2 Phosphatidylglycerol (didodecanoyl, n-C12:0) ⇌ Cardiolipin (tetradodecanoyl, n-C12:0) + Glycerol  (periplasm)
   Genes: NP_224635.1

84. Cardiolipin hydrolase (periplasm, n-C12:0) (CLPNH120pp)
   Cardiolipin (tetradodecanoyl, n-C12:0) + H2O → H+ + 1,2-didodecanoyl-sn-glycerol 3-phosphate + Phosphatidylglycerol (didodecanoyl, n-C12:0)  (periplasm)

85. Phospholipase A2 (phosphatidate, n-C12:0) (periplasm) (PLIPA2A120pp), EC 3.1.1.4
   H2O + 1,2-didodecanoyl-sn-glycerol 3-phosphate → 1-dodecanoyl-sn-glycerol 3-phosphate + Dodecanoate (n-C12:0) + H+  (periplasm)

86. Lysophospholipase L1 (2-acylglycerophosphotidate, n-C12:0) (periplasm) (LPLIPAL1A120pp), EC 3.1.1.5
   1-dodecanoyl-sn-glycerol 3-phosphate + H2O → Dodecanoate (n-C12:0) + Glycerol 3-phosphate + H+  (periplasm)

87. Phospholipase A1 (phosphatidylglycerol, n-C12:0) (periplasm) (PLIPA1G120pp)
   H2O + Phosphatidylglycerol (didodecanoyl, n-C12:0) → 2-Acyl-sn-glycero-3-phosphoglycerol (n-C12:0) + Dodecanoate (n-C12:0) + H+  (periplasm)

88. Cardiolipin synthase (periplasmic, n-C14:0) (CLPNS140pp)
   2 Phosphatidylglycerol (ditetradecanoyl, n-C14:0) ⇌ Cardiolipin (tetratetradecanoyl, n-C14:0) + Glycerol  (periplasm)
   Genes: NP_224635.1

89. Cardiolipin hydrolase (periplasm, n-C14:0) (CLPNH140pp)
   Cardiolipin (tetratetradecanoyl, n-C14:0) + H2O → H+ + 1,2-ditetradecanoyl-sn-glycerol 3-phosphate + Phosphatidylglycerol (ditetradecanoyl, n-C14:0)  (periplasm)

90. Phospholipase A2 (phosphatidate, n-C14:0) (periplasm) (PLIPA2A140pp), EC 3.1.1.4
   H2O + 1,2-ditetradecanoyl-sn-glycerol 3-phosphate → 1-tetradecanoyl-sn-glycerol 3-phosphate + H+ + Tetradecanoate (n-C14:0)  (periplasm)

91. Lysophospholipase L1 (2-acylglycerophosphotidate, n-C14:0) (periplasm) (LPLIPAL1A140pp), EC 3.1.1.5
   1-tetradecanoyl-sn-glycerol 3-phosphate + H2O → Glycerol 3-phosphate + H+ + Tetradecanoate (n-C14:0)  (periplasm)

92. Phospholipase A1 (phosphatidylglycerol, n-C14:0) (periplasm) (PLIPA1G140pp)
   H2O + Phosphatidylglycerol (ditetradecanoyl, n-C14:0) → 2-Acyl-sn-glycero-3-phosphoglycerol (n-C14:0) + H+ + Tetradecanoate (n-C14:0)  (periplasm)

93. Cardiolipin synthase (periplasmic, n-C16:0) (CLPNS160pp)
   2 Phosphatidylglycerol (dihexadecanoyl, n-C16:0) ⇌ Cardiolipin (tetrahexadecanoyl, n-C16:0) + Glycerol  (periplasm)
   Genes: NP_224635.1

94. Cardiolipin hydrolase (periplasm, n-C16:0) (CLPNH160pp)
   Cardiolipin (tetrahexadecanoyl, n-C16:0) + H2O → H+ + 1,2-dihexadecanoyl-sn-glycerol 3-phosphate + Phosphatidylglycerol (dihexadecanoyl, n-C16:0)  (periplasm)

95. Phosphatidate phosphatase (periplasmic, n-C16:0) (PAPA160pp), EC 3.1.3.4
   H2O + 1,2-dihexadecanoyl-sn-glycerol 3-phosphate → 1,2-Diacyl-sn-glycerol (dihexadecanoyl, n-C16:0) + Phosphate  (periplasm)

96. Phospholipase A1 (phosphatidylglycerol, n-C16:0) (periplasm) (PLIPA1G160pp)
   H2O + Phosphatidylglycerol (dihexadecanoyl, n-C16:0) → 2-Acyl-sn-glycero-3-phosphoglycerol (n-C16:0) + H+ + Hexadecanoate (n-C16:0)  (periplasm)

97. Cardiolipin synthase (periplasmic, n-C18:0) (CLPNS180pp)
   2 Phosphatidylglycerol (dioctadecanoyl, n-C18:0) ⇌ Cardiolipin (tetraoctadecanoyl, n-C18:0) + Glycerol  (periplasm)
   Genes: NP_224635.1

98. Cardiolipin hydrolase (periplasm, n-C18:0) (CLPNH180pp)
   Cardiolipin (tetraoctadecanoyl, n-C18:0) + H2O → H+ + 1,2-dioctadecanoyl-sn-glycerol 3-phosphate + Phosphatidylglycerol (dioctadecanoyl, n-C18:0)  (periplasm)

99. Phosphatidate phosphatase (periplasmic, n-C18:0) (PAPA180pp)
   H2O + 1,2-dioctadecanoyl-sn-glycerol 3-phosphate → 1,2-Diacyl-sn-glycerol (dioctadecanoyl, n-C18:0) + Phosphate  (periplasm)

100. Phospholipase A1 (phosphatidylglycerol, n-C18:0) (periplasm) (PLIPA1G180pp)
   H2O + Phosphatidylglycerol (dioctadecanoyl, n-C18:0) → 2-Acyl-sn-glycero-3-phosphoglycerol (n-C18:0) + H+ + Octadecanoate (n-C18:0)  (periplasm)

101. Cardiolipin synthase (periplasmic, n-C18:1) (CLPNS181pp)
   2 Phosphatidylglycerol (dioctadec-11-enoyl, n-C18:1) ⇌ Cardiolipin (tetraoctadec-11-enoyl, n-C18:1) + Glycerol  (periplasm)
   Genes: NP_224635.1

102. Cardiolipin hydrolase (periplasm, n-C18:1) (CLPNH181pp)
   Cardiolipin (tetraoctadec-11-enoyl, n-C18:1) + H2O → H+ + 1,2-dioctadec-11-enoyl-sn-glycerol 3-phosphate + Phosphatidylglycerol (dioctadec-11-enoyl, n-C18:1)  (periplasm)

103. Phospholipase A2 (phosphatidate, n-C18:1) (periplasm) (PLIPA2A181pp)
   H2O + 1,2-dioctadec-11-enoyl-sn-glycerol 3-phosphate → 1-octadec-11-enoyl-sn-glycerol 3-phosphate + H+ + Octadecenoate (n-C18:1)  (periplasm)

104. Lysophospholipase L1 (2-acylglycerophosphotidate, n-C18:1) (periplasm) (LPLIPAL1A181pp)
   1-octadec-11-enoyl-sn-glycerol 3-phosphate + H2O → Glycerol 3-phosphate + H+ + Octadecenoate (n-C18:1)  (periplasm)

105. Phospholipase A1 (phosphatidylglycerol, n-C18:1) (periplasm) (PLIPA1G181pp)
   H2O + Phosphatidylglycerol (dioctadec-11-enoyl, n-C18:1) → 2-Acyl-sn-glycero-3-phosphoglycerol (n-C18:1) + H+ + Octadecenoate (n-C18:1)  (periplasm)

106. Phosphatidylglycerol phosphate phosphatase (periplasm, n-C14:0) (PGPP140pp)
   H2O + Phosphatidylglycerophosphate (ditetradecanoyl, n-C14:0) → Phosphatidylglycerol (ditetradecanoyl, n-C14:0) + Phosphate  (periplasm)

107. Phosphatidylglycerol phosphate phosphatase (periplasm, n-C14:1) (PGPP141pp)
   H2O + Phosphatidylglycerophosphate (ditetradec-7-enoyl, n-C14:1) → Phosphatidylglycerol (ditetradec-7-enoyl, n-C14:1) + Phosphate  (periplasm)

108. Phospholipase A1 (phosphatidylglycerol, n-C14:1) (periplasm) (PLIPA1G141pp)
   H2O + Phosphatidylglycerol (ditetradec-7-enoyl, n-C14:1) → 2-Acyl-sn-glycero-3-phosphoglycerol (n-C14:1) + H+ + Tetradecenoate (n-C14:1)  (periplasm)

109. Phosphatidylglycerol phosphate phosphatase (periplasm, n-C16:0) (PGPP160pp), EC 3.1.3.27
   H2O + Phosphatidylglycerophosphate (dihexadecanoyl, n-C16:0) → Phosphatidylglycerol (dihexadecanoyl, n-C16:0) + Phosphate  (periplasm)

110. Phosphatidylglycerol phosphate phosphatase (periplasm, n-C16:1) (PGPP161pp), EC 3.1.3.27
   H2O + Phosphatidylglycerophosphate (dihexadec-9-enoyl, n-C16:1) → Phosphatidylglycerol (dihexadec-9-enoyl, n-C16:1) + Phosphate  (periplasm)

111. Phospholipase A1 (phosphatidylglycerol, n-C16:1) (periplasm) (PLIPA1G161pp)
   H2O + Phosphatidylglycerol (dihexadec-9-enoyl, n-C16:1) → 2-Acyl-sn-glycero-3-phosphoglycerol (n-C16:1) + H+ + Hexadecenoate (n-C16:1)  (periplasm)

112. Phosphatidylglycerol phosphate phosphatase (periplasm, n-C18:0) (PGPP180pp), EC 3.1.3.27
   H2O + Phosphatidylglycerophosphate (dioctadecanoyl, n-C18:0) → Phosphatidylglycerol (dioctadecanoyl, n-C18:0) + Phosphate  (periplasm)

113. Phosphatidylglycerol phosphate phosphatase (periplasm, n-C18:1) (PGPP181pp), EC 3.1.3.27
   H2O + Phosphatidylglycerophosphate (dioctadec-11-enoyl, n-C18:1) → Phosphatidylglycerol (dioctadec-11-enoyl, n-C18:1) + Phosphate  (periplasm)

114. Phospholipase A1 (phosphatidylethanolamine, n-C12:0) (periplasm) (PLIPA1E120pp)
   H2O + Phosphatidylethanolamine (didodecanoyl, n-C12:0) → 2-Acyl-sn-glycero-3-phosphoethanolamine (n-C12:0) + Dodecanoate (n-C12:0) + H+  (periplasm)

115. Phospholipase A1 (phosphatidylethanolamine, n-C14:0) (periplasm) (PLIPA1E140pp)
   H2O + Phosphatidylethanolamine (ditetradecanoyl, n-C14:0) → 2-Acyl-sn-glycero-3-phosphoethanolamine (n-C14:0) + H+ + Tetradecanoate (n-C14:0)  (periplasm)

116. Phospholipase A1 (phosphatidylethanolamine, n-C14:1) (periplasm) (PLIPA1E141pp)
   H2O + Phosphatidylethanolamine (ditetradec-7-enoyl, n-C14:1) → 2-Acyl-sn-glycero-3-phosphoethanolamine (n-C14:1) + H+ + Tetradecenoate (n-C14:1)  (periplasm)

117. Phospholipase A1 (phosphatidylethanolamine, n-C16:1) (periplasm) (PLIPA1E161pp)
   H2O + Phosphatidylethanolamine (dihexadec-9enoyl, n-C16:1) → 2-Acyl-sn-glycero-3-phosphoethanolamine (n-C16:1) + H+ + Hexadecenoate (n-C16:1)  (periplasm)

118. Phospholipase A1 (phosphatidylethanolamine, n-C18:1) (periplasm) (PLIPA1E181pp)
   H2O + Phosphatidylethanolamine (dioctadec-11-enoyl, n-C18:1) → 2-Acyl-sn-glycero-3-phosphoethanolamine (n-C18:1) + H+ + Octadecenoate (n-C18:1)  (periplasm)

119. Phospholipase A2 (phosphatidylethanolamine, n-C12:0) (periplasm) (PLIPA2E120pp)
   H2O + Phosphatidylethanolamine (didodecanoyl, n-C12:0) → 1-Acyl-sn-glycero-3-phosphoethanolamine (n-C12:0) + Dodecanoate (n-C12:0) + H+  (periplasm)

120. Lysophospholipase L1 (2-acylglycerophosphoethanolamine, n-C12:0) (periplasm) (LPLIPAL1E120pp)
   1-Acyl-sn-glycero-3-phosphoethanolamine (n-C12:0) + H2O → Dodecanoate (n-C12:0) + Sn-Glycero-3-phosphoethanolamine + H+  (periplasm)

121. Phospholipase A2 (phosphatidylethanolamine, n-C14:0) (periplasm) (PLIPA2E140pp)
   H2O + Phosphatidylethanolamine (ditetradecanoyl, n-C14:0) → 1-Acyl-sn-glycero-3-phosphoethanolamine (n-C14:0) + H+ + Tetradecanoate (n-C14:0)  (periplasm)

122. Lysophospholipase L1 (2-acylglycerophosphoethanolamine, n-C14:0) (periplasm) (LPLIPAL1E140pp)
   1-Acyl-sn-glycero-3-phosphoethanolamine (n-C14:0) + H2O → Sn-Glycero-3-phosphoethanolamine + H+ + Tetradecanoate (n-C14:0)  (periplasm)

123. Phospholipase A2 (phosphatidylethanolamine, n-C16:0) (periplasm) (PLIPA2E160pp)
   H2O + Phosphatidylethanolamine (dihexadecanoyl, n-C16:0) → 1-Acyl-sn-glycero-3-phosphoethanolamine (n-C16:0) + H+ + Hexadecanoate (n-C16:0)  (periplasm)

124. Lysophospholipase L1 (2-acylglycerophosphoethanolamine, n-C16:0) (periplasm) (LPLIPAL1E160pp)
   1-Acyl-sn-glycero-3-phosphoethanolamine (n-C16:0) + H2O → Sn-Glycero-3-phosphoethanolamine + H+ + Hexadecanoate (n-C16:0)  (periplasm)

125. Phospholipase A2 (phosphatidylethanolamine, n-C18:0) (periplasm) (PLIPA2E180pp)
   H2O + Phosphatidylethanolamine (dioctadecanoyl, n-C18:0) → 1-Acyl-sn-glycero-3-phosphoethanolamine (n-C18:0) + H+ + Octadecanoate (n-C18:0)  (periplasm)

126. Lysophospholipase L1 (2-acylglycerophosphoethanolamine, n-C18:0) (periplasm) (LPLIPAL1E180pp)
   1-Acyl-sn-glycero-3-phosphoethanolamine (n-C18:0) + H2O → Sn-Glycero-3-phosphoethanolamine + H+ + Octadecanoate (n-C18:0)  (periplasm)

Genes: NP_225117.1, NP_225155.1, NP_224500.1, NP_224765.1, NP_224635.1, NP_224763.1, NP_225050.1, NP_224811.1, NP_225142.1, NP_225034.1